L-methionine biosynthesis via salvage pathway in Sphaerochaeta pleomorpha str. Grapes

Class: Amino-acid biosynthesis. Proteins placed by automatic annotation (unreviewed entries).

Sub-pathway: L-methionine from S-methyl-5-thio-alpha-D-ribose 1-phosphate
Step 1 of 6: S-methyl-5-thioribose-1-phosphate isomerase (EC 5.3.1.23). Genes: mtnA (SpiGrapes_0256, G8QUU3), mtnA (SpiGrapes_3011, G8QYB4)
  5-(methylsulfanyl)-alpha-D-ribose 1-phosphate = 5-(methylsulfanyl)-D-ribulose 1-phosphate [RHEA:19989]
